Organism: Tripterygium wilfordii
Source: MapMan bin assignment (PLAZA 5.0)

Methylcytosine-specific glycosylase (7):
TWI75G0699, TWI79G1587, TWI38G1634, TWI53G2113, TWI63G1581, TWI38G0218, TWI77G0704

Complex (6):
TWI38G2315, TWI38G0366, TWI75G0988, TWI12G0029, TWI63G1698, TWI39G0418

Regulatory factor (1):
TWI60G1253

MapMan bin: Chromatin organisation > DNA methylation > ROS1-mediated DNA demethylation
Identifier: 12.5.3
Parent bin: Chromatin organisation > DNA methylation
Child terms with annotated genes: Chromatin organisation > DNA methylation > ROS1-mediated DNA demethylation > methylcytosine-specific DNA glycosylase (ROS1) (7); Chromatin organisation > DNA methylation > ROS1-mediated DNA demethylation > ROS1-recruitment complex (6); Chromatin organisation > DNA methylation > ROS1-mediated DNA demethylation > regulatory factor (MEM1) (1)
